Organism: Vanilla planifolia
Source: MapMan bin assignment (PLAZA 5.0)

Genes assigned to this bin (1):
- HPP92_007003

MapMan bin: Nutrient uptake > sulfur assimilation > sulfite detoxification > sulfite oxidase
Identifier: 25.2.2.1
Parent bin: Nutrient uptake > sulfur assimilation > sulfite detoxification
